One subsystem of EMBL GEMs Cohnella thermotolerans DSM 17683, a genome-scale metabolic model of Cohnella thermotolerans DSM 17683: 101 reactions and 76 genes.
The model file names no subsystems; reactions are grouped by the subsystem or pathway that their identifiers have in BiGG, VMH, KEGG or MetaCyc, so a group may be only a fragment of its pathway.

- 1,2-Diacyl-sn-glycerol (ditetradecanoyl, n-C14:0) [periplasm] → 1,2-Diacyl-sn-glycerol (ditetradecanoyl, n-C14:0) [cytosol]. 1,2 diacylglycerol transport via flipping (periplasm to cytoplasm, n-C14:0), no gene assigned.
- 1,2-Diacyl-sn-glycerol (dihexadecanoyl, n-C16:0) [periplasm] → 1,2-Diacyl-sn-glycerol (dihexadecanoyl, n-C16:0) [cytosol]. 1,2 diacylglycerol transport via flipping (periplasm to cytoplasm, n-C16:0), no gene assigned.
- 1,2-Diacyl-sn-glycerol (dioctadec-11-enoyl, n-C18:1) [periplasm] → 1,2-Diacyl-sn-glycerol (dioctadec-11-enoyl, n-C18:1) [cytosol]. 1,2 diacylglycerol transport via flipping (periplasm to cytoplasm, n-C18:1), no gene assigned.
- (R)-Propane-1,2-diol [periplasm] ⇌ (R)-Propane-1,2-diol [cytosol]. (R)-Propane-1,2-diol facilitated transport (periplasm), no gene assigned.
- 2-Acyl-sn-glycero-3-phosphoethanolamine (n-C14:1) [periplasm] → 2-Acyl-sn-glycero-3-phosphoethanolamine (n-C14:1) [cytosol]. 2-Acyl-sn-glycero-3-phosphoethanolamine (n-C14:1) transporter via facilitated diffusion (periplasm), no gene assigned.
- 2-Acyl-sn-glycero-3-phosphoethanolamine (n-C16:0) [periplasm] → 2-Acyl-sn-glycero-3-phosphoethanolamine (n-C16:0) [cytosol]. 2-Acyl-sn-glycero-3-phosphoethanolamine (n-C16:0) transporter via facilitated diffusion (periplasm), no gene assigned.
- 2-Acyl-sn-glycero-3-phosphoethanolamine (n-C18:0) [periplasm] → 2-Acyl-sn-glycero-3-phosphoethanolamine (n-C18:0) [cytosol]. 2-Acyl-sn-glycero-3-phosphoethanolamine (n-C18:0) transporter via facilitated diffusion (periplasm), no gene assigned.
- 2-Acyl-sn-glycero-3-phosphoglycerol (n-C16:0) [periplasm] → 2-Acyl-sn-glycero-3-phosphoglycerol (n-C16:0) [cytosol]. 2-Acyl-sn-glycero-3-phosphoglycerol (n-C16:0) transporter via facilitated diffusion (periplasm), no gene assigned.
- 2-Acyl-sn-glycero-3-phosphoglycerol (n-C18:0) [periplasm] → 2-Acyl-sn-glycero-3-phosphoglycerol (n-C18:0) [cytosol]. 2-Acyl-sn-glycero-3-phosphoglycerol (n-C18:0) transporter via facilitated diffusion (periplasm), no gene assigned.
- H+ [periplasm] + 2-Dehydro-D-gluconate [periplasm] → H+ [cytosol] + 2-Dehydro-D-gluconate [cytosol]. 2DHGLCNkt tpp, encoded by WP_027093182.1.
- H+ [periplasm] + 3-Oxoadipate [periplasm] ⇌ H+ [cytosol] + 3-Oxoadipate [cytosol]. 3OXOADPt LPAREN pp RPAREN, no gene assigned.
- H+ [periplasm] + 4-Hydroxyphenylacetate [periplasm] → H+ [cytosol] + 4-Hydroxyphenylacetate [cytosol]. 4 hydroxyphenylacetate transport in via proton symport periplasm, encoded by WP_027093264.1 or WP_027094408.1 or WP_084423155.1.
- Phosphoenolpyruvate [cytosol] + N-Acetyl-D-glucosamine [periplasm] → N-Acetyl-D-glucosamine 6-phosphate [cytosol] + Pyruvate [cytosol]. N-Acetyl-D-glucosamine transport via PEP:Pyr PTS  (periplasm), encoded by WP_027090997.1 and WP_027090998.1 and WP_027092613.1.
- Acetate [periplasm] + Sodium [periplasm] ⇌ Acetate [cytosol] + Sodium [cytosol]. Na+/Acetate symport (periplasm), no gene assigned.
- Adenine [periplasm] + H+ [periplasm] ⇌ Adenine [cytosol] + H+ [cytosol]. Adenine transport via proton symport (reversible) (periplasm), encoded by WP_027094145.1.
- Adenosine [periplasm] + H+ [periplasm] ⇌ Adenosine [cytosol] + H+ [cytosol]. Adenosine transport in via proton symport (periplasm), no gene assigned.
- ATP [cytosol] + H2O [cytosol] + D-Alanyl-D-alanine [periplasm] → ADP [cytosol] + D-Alanyl-D-alanine [cytosol] + H+ [cytosol] + Phosphate [cytosol]. D-alanyl-D-alanine (DalaDala) transport via ABC system (periplasm), encoded by (WP_027091297.1 and WP_027091300.1 and WP_027091847.1 and WP_027091850.1 and WP_027092108.1) or (WP_027091297.1 and WP_027091847.1 and WP_027091850.1 and WP_027092108.1 and WP_027094365.1) or (WP_027091297.1 and WP_027091847.1 and WP_027091850.1 and WP_027092834.1 and WP_035155014.1) or (WP_027092106.1 and WP_027092108.1 and WP_027092110.1 and WP_035155257.1 and WP_051318099.1).
- L-Arabinose [cytosol] + H+ [periplasm] → H+ [cytosol] + L-Arabinose [periplasm]. L-arabinose transport via proton antiport (periplasm), encoded by WP_027092243.1.
- Phosphoenolpyruvate [cytosol] + L-Ascorbate [periplasm] → L-ascorbate-6-phosphate [cytosol] + Pyruvate [cytosol]. L-ascorbate transport via PEP:Pyr PTS (periplasm), no gene assigned.
- ATP [cytosol] + H2O [cytosol] + Butanesulfonate [periplasm] → ADP [cytosol] + Butanesulfonate [cytosol] + H+ [cytosol] + Phosphate [cytosol]. Butanesulfonate transport via ABC system (periplasm), encoded by (WP_027091546.1 and WP_027094053.1 and WP_027094054.1) or (WP_027091546.1 and WP_027094053.1 and WP_035154716.1) or (WP_027093171.1 and WP_035155291.1 and WP_084423322.1) or (WP_027093171.1 and WP_051318268.1 and WP_084423322.1).
- Butyrate (n-C4:0) [periplasm] + H+ [periplasm] ⇌ Butyrate (n-C4:0) [cytosol] + H+ [cytosol]. Butyrate transport via proton symport, reversible (periplasm), no gene assigned.
- H+ [periplasm] + Benzoate [periplasm] → H+ [cytosol] + Benzoate [cytosol]. Benzoate transport in via proton symport (periplasm), encoded by WP_027091273.1.
- ATP [cytosol] + H2O [cytosol] + Cys-Gly [periplasm] → ADP [cytosol] + Cys-Gly [cytosol] + H+ [cytosol] + Phosphate [cytosol]. L-Cysteinylglycine (Cys-Gly) transport via ABC system (periplasm), encoded by (WP_027091297.1 and WP_027091300.1 and WP_027091847.1 and WP_027091850.1 and WP_027092108.1) or (WP_027091297.1 and WP_027091847.1 and WP_027091850.1 and WP_027092108.1 and WP_027094365.1) or (WP_027091297.1 and WP_027091847.1 and WP_027091850.1 and WP_027092834.1 and WP_035155014.1).
- Phosphoenolpyruvate [cytosol] + N,N'-diacetylchitobiose [periplasm] → Diacetylchitobiose-6-phosphate [cytosol] + Pyruvate [cytosol]. Chitobiose transport via PEP:Pyr PTS (periplasm), encoded by WP_027090997.1.
- CO2 [periplasm] ⇌ CO2 [cytosol]. CO2 transporter via diffusion (periplasm), spontaneous (no gene).
- L-Carnitine [periplasm] + H+ [periplasm] ⇌ L-Carnitine [cytosol] + H+ [cytosol]. L-carnitine outward transport (H+ antiport), encoded by WP_027091273.1.
- ATP [cytosol] + H2O [cytosol] + Chromate [periplasm] → ADP [cytosol] + H+ [cytosol] + Phosphate [cytosol] + Chromate [cytosol]. Chromate transport via ABC system (periplasm), encoded by WP_027092360.1 and WP_027092361.1 and WP_027092362.1 and WP_027092858.1.
- L-Cysteine [cytosol] → L-Cysteine [periplasm]. L-cysteine export via facilitated transport, encoded by WP_027092082.1.
- D-Alanine [periplasm] + H+ [periplasm] → D-Alanine [cytosol] + H+ [cytosol]. D-alanine transport in via proton symport (periplasm), no gene assigned.
- H+ [periplasm] + D Arabinose [cytosol] → H+ [cytosol] + D Arabinose [periplasm]. D-arabinose transport via proton antiport (periplasm), encoded by WP_027092243.1 or WP_027092740.1.
- ATP [cytosol] + H2O [cytosol] + Ethanesulfonate [periplasm] → ADP [cytosol] + Ethanesulfonate [cytosol] + H+ [cytosol] + Phosphate [cytosol]. Ethanesulfonate transport via ABC system (periplasm), encoded by (WP_027091546.1 and WP_035154716.1 and WP_035154761.1) or (WP_027093171.1 and WP_035155291.1 and WP_084423322.1) or (WP_027093171.1 and WP_051318268.1 and WP_084423322.1).
- Ethanol [periplasm] ⇌ Ethanol [cytosol]. Ethanol reversible transport via diffusion (periplasm), spontaneous (no gene).
- ATP [cytosol] + CoA [cytosol] + H+ [periplasm] + 3-Methylbutanoic acid [periplasm] → AMP [cytosol] + H+ [cytosol] + Diphosphate [cytosol] + Isovaleryl-CoA [cytosol]. Fatty-acid--CoA ligase (isovalerate transport via vectoral Co-A coupling), no gene assigned.
- Phosphoenolpyruvate [cytosol] + D-Fructose [periplasm] → D-Fructose 1-phosphate [cytosol] + Pyruvate [cytosol]. D-fructose transport via PEP:Pyr PTS (periplasm), encoded by (WP_027092613.1 and WP_027093917.1 and WP_027093919.1) or (WP_027090997.1 and WP_027092613.1 and WP_027093917.1 and WP_027093919.1).
- D-Fructuronate [periplasm] + H+ [periplasm] ⇌ D-Fructuronate [cytosol] + H+ [cytosol]. D-fructuronate transport via proton symport, reversible (periplasm), no gene assigned.
- ATP [cytosol] + H2O [cytosol] + Sn-Glycero-3-phosphoethanolamine [periplasm] → ADP [cytosol] + Sn-Glycero-3-phosphoethanolamine [cytosol] + H+ [cytosol] + Phosphate [cytosol]. Sn-glycerol-3-phosphoethanolamine transport via ABC system (periplasm), encoded by (WP_027091668.1 and WP_027091830.1 and WP_027092470.1 and WP_035156243.1) or (WP_027091668.1 and WP_027091830.1 and WP_035156243.1 and WP_084423237.1).
- ATP [cytosol] + H2O [cytosol] + Glycerophosphoglycerol [periplasm] → ADP [cytosol] + Glycerophosphoglycerol [cytosol] + H+ [cytosol] + Phosphate [cytosol]. Sn-glycerol-3-phosphoglycerol transport via ABC system (periplasm), encoded by (WP_027091668.1 and WP_027091830.1 and WP_027092470.1 and WP_035156243.1) or (WP_027091668.1 and WP_027091830.1 and WP_035156243.1 and WP_084423237.1).
- ATP [cytosol] + H2O [cytosol] + Sn-Glycero-3-phospho-1-inositol [periplasm] → ADP [cytosol] + Sn-Glycero-3-phospho-1-inositol [cytosol] + H+ [cytosol] + Phosphate [cytosol]. Sn-glycerol-3-phosphoethanolamine transport via ABC system (periplasm), encoded by (WP_027091668.1 and WP_027091830.1 and WP_027092470.1 and WP_035156243.1) or (WP_027091668.1 and WP_027091830.1 and WP_035156243.1 and WP_084423237.1).
- D-Galactose [periplasm] + H+ [periplasm] → D-Galactose [cytosol] + H+ [cytosol]. D-galactose transport in via proton symport (periplasm), encoded by WP_027092867.1.
- D-Galacturonate [periplasm] + H+ [periplasm] ⇌ D-Galacturonate [cytosol] + H+ [cytosol]. D-galacturonate transport via proton symport, reversible (periplasm), no gene assigned.
- ATP [cytosol] + H2O [cytosol] + D-Glucose [periplasm] → ADP [cytosol] + D-Glucose [cytosol] + H+ [cytosol] + Phosphate [cytosol]. D-glucose transport via ABC system (periplasm) (EC 3.6.3.17), encoded by WP_027091166.1 and WP_027091830.1 and WP_027092280.1 and WP_027094618.1.
- D-Gluconate [periplasm] + H+ [periplasm] ⇌ D-Gluconate [cytosol] + H+ [cytosol]. D-gluconate transport via proton symport, reversible (periplasm), encoded by WP_027094263.1.
- D-Glucose [periplasm] + H+ [periplasm] → D-Glucose [cytosol] + H+ [cytosol]. D-glucose transport in via proton symport (periplasm), encoded by WP_027092867.1.
- D-Glucuronate [periplasm] + H+ [periplasm] ⇌ D-Glucuronate [cytosol] + H+ [cytosol]. D-glucuronate transport via proton symport, reversible (periplasm), no gene assigned.
- ATP [cytosol] + H2O [cytosol] + Glycerol 3-phosphate [periplasm] → ADP [cytosol] + Glycerol 3-phosphate [cytosol] + H+ [cytosol] + Phosphate [cytosol]. Sn-Glycerol 3-phosphate transport via ABC system (periplasm) (EC 3.6.3.20), encoded by (WP_027091668.1 and WP_027091830.1 and WP_027092470.1 and WP_035156243.1) or (WP_027091668.1 and WP_027091830.1 and WP_035156243.1 and WP_084423237.1).
- Glycerol [cytosol] ⇌ Glycerol [periplasm]. Glycerol transport via channel (periplasm), spontaneous (no gene).
- Guanine [periplasm] ⇌ Guanine [cytosol]. Guanine transport via diffusion (periplasm), no gene assigned.
- H2O [periplasm] ⇌ H2O [cytosol]. H2O transport via diffusion (periplasm), spontaneous (no gene).
- H2 [periplasm] ⇌ H2 [cytosol]. Hydrogen transport diffusion (periplasm), spontaneous (no gene).
- H+ [periplasm] + Hexanoate (n-C6:0) [periplasm] ⇌ H+ [cytosol] + Hexanoate (n-C6:0) [cytosol]. Hexanoate transport via proton symport, reversible (periplasm), no gene assigned.
- 3-(3-hydroxy-phenyl)propionate [periplasm] + H+ [periplasm] ⇌ 3-(3-hydroxy-phenyl)propionate [cytosol] + H+ [cytosol]. 3-(3-hydroxyphenyl)propionate transport via proton symport, reversible (periplasm), encoded by WP_027092773.1 or WP_035156130.1.
- Hypoxanthine [periplasm] ⇌ Hypoxanthine [cytosol]. Hypoxanthine transport (periplasm), no gene assigned.
- H+ [periplasm] + L-Isoleucine [periplasm] ⇌ H+ [cytosol] + L-Isoleucine [cytosol]. L-isoleucine reversible transport via proton symport (periplasm), no gene assigned.
- ATP [cytosol] + H2O [cytosol] + Isethionic acid [periplasm] → ADP [cytosol] + H+ [cytosol] + Isethionic acid [cytosol] + Phosphate [cytosol]. Isethionate transport via ABC system (periplasm), encoded by (WP_027091546.1 and WP_027094053.1 and WP_027094054.1) or (WP_027091546.1 and WP_027094053.1 and WP_035154716.1) or (WP_027091546.1 and WP_035154716.1 and WP_035154761.1) or (WP_027093171.1 and WP_035155291.1 and WP_084423322.1) or (WP_027093171.1 and WP_051318268.1 and WP_084423322.1).
- Lactose [cytosol] + H+ [periplasm] → H+ [cytosol] + Lactose [periplasm]. Lactose transport via proton aniport (periplasm), encoded by WP_027092243.1.
- H+ [periplasm] + L-Leucine [periplasm] ⇌ H+ [cytosol] + L-Leucine [cytosol]. L-leucine reversible transport via proton symport (periplasm), no gene assigned.
- Methanol [periplasm] ⇌ Methanol [cytosol]. Methanol reversible transport via diffusion (periplasm), spontaneous (no gene).
- ATP [cytosol] + H2O [cytosol] + Methanesulfonate [periplasm] → ADP [cytosol] + H+ [cytosol] + Methanesulfonate [cytosol] + Phosphate [cytosol]. Methanesulfonate transport via ABC system (periplasm), encoded by (WP_027091546.1 and WP_035154716.1 and WP_035154761.1) or (WP_027093171.1 and WP_035155291.1 and WP_084423322.1) or (WP_027093171.1 and WP_051318268.1 and WP_084423322.1).
- ATP [cytosol] + H2O [cytosol] + Nitrate [periplasm] → ADP [cytosol] + H+ [cytosol] + Nitrate [cytosol] + Phosphate [cytosol]. Nitrate transport via ABC system (periplasm) (EC 3.6.3.26), no gene assigned.
- Formate [cytosol] + Oxalate [periplasm] ⇌ Oxalate [cytosol] + Formate [periplasm]. Oxalate:Formate antiporter (periplasm), no gene assigned.
- ATP [cytosol] + H2O [cytosol] + 1,2-didodecanoyl-sn-glycerol 3-phosphate [cytosol] → ADP [cytosol] + H+ [cytosol] + Phosphate [cytosol] + 1,2-didodecanoyl-sn-glycerol 3-phosphate [periplasm]. Phosphatidate transport via ABC system (n-C12:0, periplasm), encoded by WP_027090800.1 or WP_027093008.1 or WP_084423221.1.
- ATP [cytosol] + H2O [cytosol] + 1,2-ditetradecanoyl-sn-glycerol 3-phosphate [cytosol] → ADP [cytosol] + H+ [cytosol] + Phosphate [cytosol] + 1,2-ditetradecanoyl-sn-glycerol 3-phosphate [periplasm]. Phosphatidate transport via ABC system (n-C14:0, periplasm), encoded by WP_027090800.1 or WP_027093008.1 or WP_084423221.1.
- ATP [cytosol] + H2O [cytosol] + 1,2-ditetradec-7-enoyl-sn-glycerol 3-phosphate [cytosol] → ADP [cytosol] + H+ [cytosol] + Phosphate [cytosol] + 1,2-ditetradec-7-enoyl-sn-glycerol 3-phosphate [periplasm]. Phosphatidate transport via ABC system (n-C14:1, periplasm), encoded by WP_027090800.1 or WP_027093008.1 or WP_084423221.1.
- ATP [cytosol] + H2O [cytosol] + 1,2-dihexadecanoyl-sn-glycerol 3-phosphate [cytosol] → ADP [cytosol] + H+ [cytosol] + Phosphate [cytosol] + 1,2-dihexadecanoyl-sn-glycerol 3-phosphate [periplasm]. Phosphatidate transport via ABC system (n-C16:0, periplasm), encoded by WP_027090800.1 or WP_027093008.1 or WP_084423221.1.
- ATP [cytosol] + H2O [cytosol] + 1,2-dioctadec-11-enoyl-sn-glycerol 3-phosphate [cytosol] → ADP [cytosol] + H+ [cytosol] + Phosphate [cytosol] + 1,2-dioctadec-11-enoyl-sn-glycerol 3-phosphate [periplasm]. Phosphatidate transport via ABC system (n-C18:1, periplasm), encoded by WP_027090800.1 or WP_027093008.1 or WP_084423221.1.
- Sodium [periplasm] + Phenylacetic acid [periplasm] ⇌ Sodium [cytosol] + Phenylacetic acid [cytosol]. Phenylacetic acid transport via sodium symport MSF, no gene assigned.
- ATP [cytosol] + H2O [cytosol] + Phosphatidylethanolamine (didodecanoyl, n-C12:0) [cytosol] → ADP [cytosol] + H+ [cytosol] + Phosphate [cytosol] + Phosphatidylethanolamine (didodecanoyl, n-C12:0) [periplasm]. Phosphatidylethanolamine transport via ABC system (n-C12:0, periplasm), encoded by WP_027090800.1 or WP_027093008.1 or WP_027094561.1 or WP_084423221.1.
- ATP [cytosol] + H2O [cytosol] + Phosphatidylethanolamine (ditetradecanoyl, n-C14:0) [cytosol] → ADP [cytosol] + H+ [cytosol] + Phosphate [cytosol] + Phosphatidylethanolamine (ditetradecanoyl, n-C14:0) [periplasm]. Phosphatidylethanolamine transport via ABC system (n-C14:0, periplasm), encoded by WP_027090800.1 or WP_027093008.1 or WP_084423221.1.
- ATP [cytosol] + H2O [cytosol] + Phosphatidylethanolamine (ditetradec-7-enoyl, n-C14:1) [cytosol] → ADP [cytosol] + H+ [cytosol] + Phosphate [cytosol] + Phosphatidylethanolamine (ditetradec-7-enoyl, n-C14:1) [periplasm]. Phosphatidylethanolamine transport via ABC system (n-C14:1, periplasm), encoded by WP_027090800.1 or WP_027093008.1 or WP_084423221.1.
- ATP [cytosol] + H2O [cytosol] + Phosphatidylethanolamine (dihexadecanoyl, n-C16:0) [cytosol] → ADP [cytosol] + H+ [cytosol] + Phosphate [cytosol] + Phosphatidylethanolamine (dihexadecanoyl, n-C16:0) [periplasm]. Phosphatidylethanolamine transport via ABC system (n-C16:0, periplasm), encoded by WP_027090800.1 or WP_027093008.1 or WP_027094561.1 or WP_084423221.1.
- ATP [cytosol] + H2O [cytosol] + Phosphatidylethanolamine (dihexadec-9enoyl, n-C16:1) [cytosol] → ADP [cytosol] + H+ [cytosol] + Phosphate [cytosol] + Phosphatidylethanolamine (dihexadec-9enoyl, n-C16:1) [periplasm]. Phosphatidylethanolamine transport via ABC system (n-C16:1, periplasm), encoded by WP_027090800.1 or WP_027093008.1 or WP_027094561.1 or WP_084423221.1.
- ATP [cytosol] + H2O [cytosol] + Phosphatidylethanolamine (dioctadecanoyl, n-C18:0) [cytosol] → ADP [cytosol] + H+ [cytosol] + Phosphate [cytosol] + Phosphatidylethanolamine (dioctadecanoyl, n-C18:0) [periplasm]. Phosphatidylethanolamine transport via ABC system (n-C18:0, periplasm), encoded by WP_027090800.1 or WP_027093008.1 or WP_027094561.1 or WP_084423221.1.
- ATP [cytosol] + H2O [cytosol] + Phosphatidylethanolamine (dioctadec-11-enoyl, n-C18:1) [cytosol] → ADP [cytosol] + H+ [cytosol] + Phosphate [cytosol] + Phosphatidylethanolamine (dioctadec-11-enoyl, n-C18:1) [periplasm]. Phosphatidylethanolamine transport via ABC system (n-C18:1, periplasm), encoded by WP_027090800.1 or WP_027093008.1 or WP_027094561.1 or WP_084423221.1.
- ATP [cytosol] + H2O [cytosol] + Phosphatidylglycerol (ditetradecanoyl, n-C14:0) [cytosol] → ADP [cytosol] + H+ [cytosol] + Phosphate [cytosol] + Phosphatidylglycerol (ditetradecanoyl, n-C14:0) [periplasm]. Phosphatidylglycerol transport via ABC system (n-C14:0, periplasm), encoded by WP_027090800.1 or WP_027093008.1 or WP_084423221.1.
- ATP [cytosol] + H2O [cytosol] + Phosphatidylglycerol (dihexadecanoyl, n-C16:0) [cytosol] → ADP [cytosol] + H+ [cytosol] + Phosphate [cytosol] + Phosphatidylglycerol (dihexadecanoyl, n-C16:0) [periplasm]. Phosphatidylglycerol transport via ABC system (n-C16:0, periplasm), encoded by WP_027090800.1 or WP_027093008.1 or WP_084423221.1.
- ATP [cytosol] + H2O [cytosol] + Phosphatidylglycerol (dihexadec-9-enoyl, n-C16:1) [cytosol] → ADP [cytosol] + H+ [cytosol] + Phosphate [cytosol] + Phosphatidylglycerol (dihexadec-9-enoyl, n-C16:1) [periplasm]. Phosphatidylglycerol transport via ABC system (n-C16:1, periplasm), encoded by WP_027090800.1 or WP_027093008.1 or WP_084423221.1.
- ATP [cytosol] + H2O [cytosol] + Phosphatidylglycerol (dioctadecanoyl, n-C18:0) [cytosol] → ADP [cytosol] + H+ [cytosol] + Phosphate [cytosol] + Phosphatidylglycerol (dioctadecanoyl, n-C18:0) [periplasm]. Phosphatidylglycerol transport via ABC system (n-C18:0, periplasm), encoded by WP_027090800.1 or WP_027093008.1 or WP_084423221.1.
- ATP [cytosol] + H2O [cytosol] + Phosphatidylglycerophosphate (ditetradecanoyl, n-C14:0) [cytosol] → ADP [cytosol] + H+ [cytosol] + Phosphate [cytosol] + Phosphatidylglycerophosphate (ditetradecanoyl, n-C14:0) [periplasm]. Phosphatidylglycerophosphate transport via ABC system (n-C14:0, periplasm), encoded by WP_027090800.1 or WP_027093008.1 or WP_084423221.1.
- ATP [cytosol] + H2O [cytosol] + Phosphatidylglycerophosphate (dihexadecanoyl, n-C16:0) [cytosol] → ADP [cytosol] + H+ [cytosol] + Phosphate [cytosol] + Phosphatidylglycerophosphate (dihexadecanoyl, n-C16:0) [periplasm]. Phosphatidylglycerophosphate transport via ABC system (n-C16:0, periplasm), encoded by WP_027090800.1 or WP_027093008.1 or WP_027094561.1 or WP_084423221.1.
- ATP [cytosol] + H2O [cytosol] + Phosphatidylglycerophosphate (dihexadec-9-enoyl, n-C16:1) [cytosol] → ADP [cytosol] + H+ [cytosol] + Phosphate [cytosol] + Phosphatidylglycerophosphate (dihexadec-9-enoyl, n-C16:1) [periplasm]. Phosphatidylglycerophosphate transport via ABC system (n-C16:1, periplasm), encoded by WP_027090800.1 or WP_027093008.1 or WP_027094561.1 or WP_084423221.1.
- ATP [cytosol] + H2O [cytosol] + Phosphatidylglycerophosphate (dioctadecanoyl, n-C18:0) [cytosol] → ADP [cytosol] + H+ [cytosol] + Phosphate [cytosol] + Phosphatidylglycerophosphate (dioctadecanoyl, n-C18:0) [periplasm]. Phosphatidylglycerophosphate transport via ABC system (n-C18:0, periplasm), encoded by WP_027090800.1 or WP_027093008.1 or WP_027094561.1 or WP_084423221.1.
- H+ [periplasm] + Propionate (n-C3:0) [periplasm] → H+ [cytosol] + Propionate (n-C3:0) [cytosol]. H+/Propionate symporter (periplasm), no gene assigned.
- H+ [periplasm] + L-Proline [periplasm] ⇌ H+ [cytosol] + L-Proline [cytosol]. L-proline reversible transport via proton symport (periplasm), encoded by WP_027091273.1.
- H+ [periplasm] + Putrescine [periplasm] → H+ [cytosol] + Putrescine [cytosol]. Putrescine transport in via proton symport, encoded by WP_027094663.1.
- ATP [cytosol] + H2O [cytosol] + D-Ribose [periplasm] → ADP [cytosol] + H+ [cytosol] + Phosphate [cytosol] + D-Ribose [cytosol]. D-ribose transport via ABC system (periplasm) (EC 3.6.3.17), encoded by WP_027094660.1 or (WP_027090909.1 and WP_027092045.1 and WP_027094456.1) or (WP_027091526.1 and WP_027091527.1 and WP_027092738.1 and WP_084423190.1) or (WP_027092045.1 and WP_027092737.1 and WP_027092738.1 and WP_027092934.1).
- Phosphoenolpyruvate [cytosol] + Salicin [periplasm] → Pyruvate [cytosol] + Salicin 6-phosphate [cytosol]. Salicin transport via PEPPyr  periplasm, no gene assigned.
- ATP [cytosol] + H2O [cytosol] + Sulfite [periplasm] → ADP [cytosol] + H+ [cytosol] + Phosphate [cytosol] + Sulfite [cytosol]. Sulfite transport via ABC system (periplasm), encoded by WP_027092360.1 and WP_027092361.1 and WP_027092362.1 and WP_027092858.1.
- Spermidine [cytosol] + H+ [periplasm] → H+ [cytosol] + Spermidine [periplasm]. Spermidine transport out via proton antiport (periplasm), encoded by WP_027094656.1.
- ATP [cytosol] + H2O [cytosol] + Sulfoacetate [periplasm] → ADP [cytosol] + H+ [cytosol] + Phosphate [cytosol] + Sulfoacetate [cytosol]. Sulfoacetate transport via ABC system (periplasm), encoded by (WP_027093171.1 and WP_035155291.1 and WP_084423322.1) or (WP_027093171.1 and WP_051318268.1 and WP_084423322.1).
- ATP [cytosol] + H2O [cytosol] + Taurine [periplasm] → ADP [cytosol] + H+ [cytosol] + Phosphate [cytosol] + Taurine [cytosol]. Taurine transport via ABC system (periplasm) (EC 3.6.3.36), encoded by (WP_027091546.1 and WP_027094053.1 and WP_027094054.1) or (WP_027091546.1 and WP_027094053.1 and WP_035154716.1) or (WP_027091546.1 and WP_035154716.1 and WP_035154761.1) or (WP_027093171.1 and WP_035155291.1 and WP_084423322.1).
- Toluene [periplasm] ⇌ Toluene [cytosol]. Toluene transport via diffusion, no gene assigned.
- H+ [periplasm] + 4-Hydroxybenzoate [periplasm] ⇌ 4-Hydroxybenzoate [cytosol] + H+ [cytosol]. UHBZ1t LPAREN pp RPAREN, encoded by WP_027091273.1.
- H+ [periplasm] + Uracil [periplasm] → H+ [cytosol] + Uracil [cytosol]. Uracil transport in via proton symport (periplasm), encoded by WP_027092088.1.
- H+ [periplasm] + L-Valine [periplasm] ⇌ H+ [cytosol] + L-Valine [cytosol]. L-valine reversible transport via proton symport (periplasm), no gene assigned.
- ATP [cytosol] + H2O [cytosol] + D-Xylose [periplasm] → ADP [cytosol] + H+ [cytosol] + Phosphate [cytosol] + D-Xylose [cytosol]. D-xylose transport via ABC system (periplasm), encoded by WP_027093937.1 and WP_027093938.1 and WP_027093939.1.
- D-Carnitine [periplasm] + H+ [periplasm] ⇌ D-Carnitine [cytosol] + H+ [cytosol]. D-carnitine outward transport (H+ antiport), encoded by WP_027091273.1.
- D-Carnitine [cytosol] + L-Carnitine [periplasm] → L-Carnitine [cytosol] + D-Carnitine [periplasm]. L-carnitine/D-carnitine antiporter (periplasm), no gene assigned.
- ATP [cytosol] + Reduced glutathione [cytosol] + H2O [cytosol] → ADP [cytosol] + H+ [cytosol] + Phosphate [cytosol] + Reduced glutathione [periplasm]. Glutathione export via ABC system (cytoplasm to periplasm), encoded by WP_027094435.1.
- ATP [cytosol] + H2O [cytosol] + Reduced glutathione [periplasm] → ADP [cytosol] + Reduced glutathione [cytosol] + H+ [cytosol] + Phosphate [cytosol]. Reduced glutathione via ABC system (periplasm), encoded by (WP_027091844.1 and WP_027091850.1 and WP_027094538.1 and WP_035155014.1) or (WP_027091844.1 and WP_027091850.1 and WP_035155014.1 and WP_084423144.1).
- H+ [periplasm] + Melibiose [periplasm] → H+ [cytosol] + Melibiose [cytosol]. Melibiose transport in via symport (periplasm), encoded by WP_084423459.1.
- Melibiose [cytosol] + H+ [periplasm] → H+ [cytosol] + Melibiose [periplasm]. Melibiose transport in via antiport (periplasm), encoded by WP_027092243.1.

Genes: WP_027093182.1, WP_027093264.1, WP_027094408.1, WP_084423155.1, WP_027090997.1, WP_027090998.1, WP_027092613.1, WP_027094145.1, WP_027091297.1, WP_027091300.1, WP_027091847.1, WP_027091850.1, WP_027092108.1, WP_027094365.1, WP_027092834.1, WP_035155014.1, WP_027092106.1, WP_027092110.1, WP_035155257.1, WP_051318099.1, WP_027092243.1, WP_027091546.1, WP_027094053.1, WP_027094054.1, WP_035154716.1, WP_027093171.1, WP_035155291.1, WP_084423322.1, WP_051318268.1, WP_027091273.1, WP_027092360.1, WP_027092361.1, WP_027092362.1, WP_027092858.1, WP_027092082.1, WP_027092740.1, WP_035154761.1, WP_027093917.1, WP_027093919.1, WP_027091668.1, WP_027091830.1, WP_027092470.1, WP_035156243.1, WP_084423237.1, WP_027092867.1, WP_027091166.1, WP_027092280.1, WP_027094618.1, WP_027094263.1, WP_027094435.1, WP_027091844.1, WP_027094538.1, WP_084423144.1, WP_027092773.1, WP_035156130.1, WP_084423459.1, WP_027090800.1, WP_027093008.1, WP_084423221.1, WP_027094561.1, WP_027094663.1, WP_027094660.1, WP_027090909.1, WP_027092045.1, WP_027094456.1, WP_027091526.1, WP_027091527.1, WP_027092738.1, WP_084423190.1, WP_027092737.1, WP_027092934.1, WP_027094656.1, WP_027092088.1, WP_027093937.1, WP_027093938.1, WP_027093939.1

Subsystem: Transport, Inner Membrane